Gap-filling DNA repair synthesis and ligation in GG-NER

Organism: Caenorhabditis elegans
Source: Reactome R-CEL-5696397; GO: nucleotide-excision repair, DNA gap filling (GO:0006297)

Inferred computationally, by protein orthology, from the curated human pathway; names of forms and residue numbers follow that pathway's proteins.

References, PMID: 20227374, 26131740, 22127868, 19279666

Part of: Global Genome Nucleotide Excision Repair (GG-NER)

Steps:

Step 1: Repair DNA synthesis of ~27-30 bases long patch by POLD, POLE or POLK in GG-NER
Reaction: dNTP + (PCNA:POLD,POLE), (MonoUb:K164-PCNA:POLK):RPA:RFC:Incised DNA without lesion → (PCNA:POLD,POLE), (MonoUb:K164-PCNA:POLK):RPA:RFC:SSB-dsDNA + PPi
Takes place in: nucleoplasm
Enzyme or catalyst: (PCNA:POLD,POLE), (MonoUb:K164-PCNA:POLK):RPA:RFC:Incised DNA without lesion, DNA-directed DNA polymerase activity (active unit: POLD,POLE) (EC 2.7.7.7)
Where:
  dNTP = 2'-deoxyribonucleoside triphosphate
  (PCNA:POLD,POLE), (MonoUb:K164-PCNA:POLK):RPA:RFC:Incised DNA without lesion = complex of incised DNA without lesion, (PCNA:POLD,POLE), (MonoUb:K164-PCNA:POLK):RPA:RFC
  (PCNA:POLD,POLE), (MonoUb:K164-PCNA:POLK):RPA:RFC = complex of RFC Heteropentamer, (PCNA:POLD,POLE),(MonoUb:K164-PCNA:POLK), RPA heterotrimer
  RFC Heteropentamer = complex of rfc-3, rfc-1, RFC4 (rfc-4), rfc-2, RFC5 (F44B9.8)
  (PCNA:POLD,POLE),(MonoUb:K164-PCNA:POLK) = any of PCNA:POLD,POLE, MonoUb:K164-PCNA homotrimer:POLK
  PCNA:POLD,POLE = complex of PCNA homotrimer, POLD,POLE
  PCNA homotrimer = complex of 3 pcn-1
  POLD,POLE = any of DNA Polymerase delta tetramer, DNA polymerase epsilon
  DNA Polymerase delta tetramer = complex of POLD1 (pold-1), POLD3 (R04F11.3), POLD2 (pold-2), Ghost homologue of POLD4
  DNA polymerase epsilon = complex of pole-2, pole-3, pole-1, pole-4
  MonoUb:K164-PCNA homotrimer:POLK = complex of MonoUb:K164-PCNA homotrimer, POLK (polk-1)
  MonoUb:K164-PCNA homotrimer = complex of 2 pcn-1, MonoUb:K164-PCNA
  MonoUb:K164-PCNA = complex of pcn-1 {ubiquitinylated lysine at 164}, Ubiquitin
  Ubiquitin = any of UBB(1-76) (F52C6.3), UBB(77-152) (F52C6.3), UBB(153-228) (F52C6.3), Homologues of UBC(1-76), Homologues of UBC(77-152), Homologues of UBC(153-228), Homologues of UBC(229-304), Homologues of UBC(305-380), Homologues of UBC(381-456), Homologues of UBC(457-532), Homologues of UBC(533-608), Homologues of UBC(609-684)
  Homologues of UBC(1-76) = any of ubq-1, ubq-2
  Homologues of UBC(77-152) = any of ubq-1, ubq-2
  Homologues of UBC(153-228) = any of ubq-1, ubq-2
  Homologues of UBC(229-304) = any of ubq-1, ubq-2
  Homologues of UBC(305-380) = any of ubq-1, ubq-2
  Homologues of UBC(381-456) = any of ubq-1, ubq-2
  Homologues of UBC(457-532) = any of ubq-1, ubq-2
  Homologues of UBC(533-608) = any of ubq-1, ubq-2
  Homologues of UBC(609-684) = any of ubq-1, ubq-2
  RPA heterotrimer = complex of Ghost homologue of RPA1, Ghost homologue of RPA3, rpa-2
  (PCNA:POLD,POLE), (MonoUb:K164-PCNA:POLK):RPA:RFC:SSB-dsDNA = complex of Ghost homologue of SSB-dsDNA, (PCNA:POLD,POLE), (MonoUb:K164-PCNA:POLK):RPA:RFC
References, PMID: 20227374, 19279666, 9875289, 21282463

Members (18): F44B9.8, F52C6.3, R04F11.3, pcn-1, pold-1, pold-2, pole-1, pole-2, pole-3, pole-4, polk-1, rfc-1, rfc-2, rfc-3, rfc-4, rpa-2, ubq-1, ubq-2